Pathway: Cysteine and methionine metabolism - Cryptococcus deuterogattii
KEGG pathway cdeu00270
Organism: Cryptococcus deuterogattii (Eukaryotes > Fungi > Basidiomycetes > Tremellomycetes)
The steps and any description are KEGG's general ones. This genome's genes are matched to them by orthology.
Class: Metabolism > Amino acid metabolism

Cysteine and methionine are sulfur-containing amino acids. Cysteine is synthesized from serine through different pathways in different organism groups. In bacteria and plants, cysteine is converted from serine (via acetylserine) by transfer of hydrogen sulfide. In animals, methionine-derived homocysteine is used as sulfur source and its condensation product with serine (cystathionine) is converted to cysteine. Cysteine is metabolized to pyruvate in multiple routes. Methionine is an essential amino acid, which animals cannot synthesize. In bacteria and plants, methionine is synthesized from aspartate. S-Adenosylmethionine (SAM), synthesized from methionine and ATP, is a methyl group donor in many important transfer reactions including DNA methylation for regulation of gene expression. SAM may also be used to regenerate methionine in the methionine salvage pathway.

## Cysteine biosynthesis, homocysteine + serine => cysteine (module M00338, complete in this genome)
1. L-Serine + L-Homocysteine => L-Cystathionine. L-Serine + L-Homocysteine <=> L-Cystathionine + H2O (R01290, EC 4.2.1.22). Catalysed by cystathionine beta-synthase: CNBG_1291.
2. L-Cystathionine <=> L-Cysteine. L-Cystathionine + H2O <=> L-Cysteine + Ammonia + 2-Oxobutanoate (R01001, EC 4.4.1.1). Catalysed by cystathionine gamma-lyase: CNBG_5012.

## Methionine biosynthesis, aspartate => homoserine => methionine (module M00017, partly present)
1. L-Aspartate => 4-Phospho-L-aspartate. ATP + L-Aspartate <=> ADP + 4-Phospho-L-aspartate (R00480, EC 2.7.2.4). Catalysed by aspartate kinase: CNBG_2695.
2. 4-Phospho-L-aspartate => L-Aspartate 4-semialdehyde. L-Aspartate 4-semialdehyde + Orthophosphate + NADP+ <=> 4-Phospho-L-aspartate + NADPH + H+ (R02291, EC 1.2.1.11). Catalysed by aspartate-semialdehyde dehydrogenase: CNBG_0315.
3. L-Aspartate 4-semialdehyde <=> L-Homoserine. L-Homoserine + NAD+ <=> L-Aspartate 4-semialdehyde + NADH + H+ (R01773, EC 1.1.1.3). Catalysed by homoserine dehydrogenase: CNBG_5616. Alternatively: L-Homoserine + NADP+ <=> L-Aspartate 4-semialdehyde + NADPH + H+ (R01775, EC 1.1.1.3). Catalysed by homoserine dehydrogenase: CNBG_5616.
4. L-Homoserine <=> O-Succinyl-L-homoserine. Succinyl-CoA + L-Homoserine <=> CoA + O-Succinyl-L-homoserine (R01777, EC 2.3.1.46). Catalysed by homoserine O-acetyltransferase/O-succinyltransferase: CNBG_4568.
5. O-Succinyl-L-homoserine => L-Cystathionine. O-Succinyl-L-homoserine + L-Cysteine <=> L-Cystathionine + Succinate (R03260, EC 2.5.1.48). Catalysed by cystathionine gamma-synthase: CNBG_3833.
6. From the product of step 3: L-Homoserine => O-Phospho-L-homoserine. ATP + L-Homoserine <=> ADP + O-Phospho-L-homoserine (R01771, EC 2.7.1.39). Catalysed by homoserine kinase: CNBG_2887.
7. O-Phospho-L-homoserine => L-Cystathionine. Reaction R13363. No gene is listed for this step.
8. L-Cystathionine => L-Homocysteine. Reaction R01286. No gene is listed for this step.
9. L-Homocysteine => L-Methionine. 5-Methyltetrahydropteroyltri-L-glutamate + L-Homocysteine <=> Tetrahydropteroyltri-L-glutamate + L-Methionine (R04405, EC 2.1.1.14). Catalysed by 5-methyltetrahydropteroyltriglutamate--homocysteine methyltransferase: CNBG_9323.

## Methionine salvage pathway (module M00034, partly present)
1. L-Methionine => S-Adenosyl-L-methionine. Orthophosphate + Diphosphate + S-Adenosyl-L-methionine <=> ATP + L-Methionine + H2O (R00177, EC 2.5.1.6). Catalysed by S-adenosylmethionine synthetase: CNBG_0128, CNBG_1488.
2. S-Adenosyl-L-methionine => S-Adenosylmethioninamine. S-Adenosyl-L-methionine + H+ <=> S-Adenosylmethioninamine + CO2 (R00178, EC 4.1.1.50). Catalysed by S-adenosylmethionine decarboxylase: CNBG_0531.
3. S-Adenosylmethioninamine => 5'-Methylthioadenosine. S-Adenosylmethioninamine + Putrescine <=> 5'-Methylthioadenosine + Spermidine (R01920, EC 2.5.1.16). Catalysed by spermidine synthase / saccharopine dehydrogenase (NADP+, L-glutamate-forming): CNBG_2136.
4. 5'-Methylthioadenosine => 5-Methylthio-D-ribose. Reaction R01401. No gene is listed for this step.
5. 5-Methylthio-D-ribose => S-Methyl-5-thio-D-ribose 1-phosphate. Reaction R04143. No gene is listed for this step.
* Alternative to steps 4-5: 5'-Methylthioadenosine => S-Methyl-5-thio-D-ribose 1-phosphate. 5'-Methylthioadenosine + Orthophosphate <=> Adenine + S-Methyl-5-thio-D-ribose 1-phosphate (R01402, EC 2.4.2.28). Catalysed by 5'-methylthioadenosine phosphorylase: CNBG_0393.
6. S-Methyl-5-thio-D-ribose 1-phosphate <=> S-Methyl-5-thio-D-ribulose 1-phosphate (R04420, EC 5.3.1.23). Catalysed by methylthioribose-1-phosphate isomerase: CNBG_2903.
7. S-Methyl-5-thio-D-ribulose 1-phosphate => 2,3-Diketo-5-methylthiopentyl-1-phosphate. S-Methyl-5-thio-D-ribulose 1-phosphate <=> 2,3-Diketo-5-methylthiopentyl-1-phosphate + H2O (R07392, EC 4.2.1.109). Catalysed by methylthioribulose-1-phosphate dehydratase: CNBG_4288.
8. 2,3-Diketo-5-methylthiopentyl-1-phosphate => 2-Hydroxy-3-keto-5-methylthiopentenyl-1-phosphate. Reaction R07393. No gene is listed for this step.
9. 2-Hydroxy-3-keto-5-methylthiopentenyl-1-phosphate => 1,2-Dihydroxy-5-(methylthio)pent-1-en-3-one. Reaction R07394. No gene is listed for this step.
10. 1,2-Dihydroxy-5-(methylthio)pent-1-en-3-one => 4-Methylthio-2-oxobutanoic acid. 1,2-Dihydroxy-5-(methylthio)pent-1-en-3-one + Oxygen <=> 4-Methylthio-2-oxobutanoic acid + Formate (R07364, EC 1.13.11.54). Catalysed by 1,2-dihydroxy-3-keto-5-methylthiopentene dioxygenase: CNBG_5699.
11. 4-Methylthio-2-oxobutanoic acid => L-Methionine. Reaction R07396 or R12507. No gene is listed for this step.

## Further reactions
* S-Adenosyl-L-homocysteine => L-Homocysteine. S-Adenosyl-L-homocysteine + H2O <=> Adenosine + L-Homocysteine (R00192, EC 3.13.2.1). Catalysed by adenosylhomocysteinase: CNBG_6075.
* S-Adenosyl-L-methionine => 1-Aminocyclopropane-1-carboxylate. S-Adenosyl-L-methionine <=> 1-Aminocyclopropane-1-carboxylate + 5'-Methylthioadenosine (R00179, EC 4.4.1.14). Catalysed by 1-aminocyclopropane-1-carboxylate synthase: CNBG_2935, CNBG_3075.
* O-Acetyl-L-serine + Hydrogen sulfide => L-Cysteine. O-Acetyl-L-serine + Hydrogen sulfide <=> L-Cysteine + Acetate (R00897, EC 2.5.1.47). Catalysed by cysteine synthase: CNBG_4262, CNBG_4654.
* 1,2-Dihydroxy-5-(methylthio)pent-1-en-3-one => 3-(Methylthio)propanoate. 1,2-Dihydroxy-5-(methylthio)pent-1-en-3-one + Oxygen <=> 3-(Methylthio)propanoate + Formate + CO (R07363, EC 1.13.11.53). Catalysed by 1,2-dihydroxy-3-keto-5-methylthiopentene dioxygenase: CNBG_5699.
* L-Homocysteine => L-Methionine. S-Methyl-L-methionine + L-Homocysteine <=> 2 L-Methionine (R11063, EC 2.1.1.10). Catalysed by homocysteine S-methyltransferase: CNBG_5661.
* L-Homoserine => O-Acetyl-L-homoserine. Acetyl-CoA + L-Homoserine <=> CoA + O-Acetyl-L-homoserine (R01776, EC 2.3.1.31). Catalysed by homoserine O-acetyltransferase/O-succinyltransferase: CNBG_4568.
* O-Acetyl-L-homoserine => L-Homocysteine. O-Acetyl-L-homoserine + Thiosulfate + Thioredoxin + H+ <=> L-Homocysteine + Sulfite + Thioredoxin disulfide + Acetate (R02026). Catalysed by cystathionine gamma-synthase: CNBG_3833.
* O-Acetyl-L-homoserine => L-Cystathionine. O-Acetyl-L-homoserine + L-Cysteine <=> L-Cystathionine + Acetate (R03217, EC 2.5.1.48). Catalysed by cystathionine gamma-synthase: CNBG_3833.
* O-Succinyl-L-homoserine => 2-Oxobutanoate. O-Succinyl-L-homoserine + H2O <=> 2-Oxobutanoate + Succinate + Ammonia (R00999, EC 2.5.1.48). Catalysed by cystathionine gamma-synthase: CNBG_3833.
* 2-Oxobutanoate <=> (S)-2-Aminobutanoate. (S)-2-Aminobutanoate + 2-Oxoglutarate <=> 2-Oxobutanoate + L-Glutamate (R10991, EC 2.6.1.42). Catalysed by branched-chain amino acid aminotransferase: CNBG_5086, CNBG_6142.
* (S)-2-Aminobutanoate => gamma-L-Glutamyl-L-2-aminobutyrate. ATP + L-Glutamate + (S)-2-Aminobutanoate <=> ADP + Orthophosphate + gamma-L-Glutamyl-L-2-aminobutyrate (R10993, EC 6.3.2.2). Catalysed by glutamate---cysteine ligase catalytic subunit: CNBG_5143.
* gamma-L-Glutamyl-L-2-aminobutyrate => Ophthalmate. ATP + gamma-L-Glutamyl-L-2-aminobutyrate + Glycine <=> ADP + Orthophosphate + Ophthalmate (R10994, EC 6.3.2.3). Catalysed by glutathione synthase: CNBG_1007.
* O-Succinyl-L-homoserine => L-Homocysteine. O-Succinyl-L-homoserine + Hydrogen sulfide <=> L-Homocysteine + Succinate (R01288, EC 2.5.1.48). Catalysed by cystathionine gamma-synthase: CNBG_3833.
* L-Cysteine <=> Pyruvate. L-Cysteine + H2O <=> Hydrogen sulfide + Pyruvate + Ammonia (R00782, EC 4.4.1.1). Catalysed by cystathionine gamma-lyase: CNBG_5012.
* 3-Sulfino-L-alanine => 3-Sulfinylpyruvate. 3-Sulfino-L-alanine + 2-Oxoglutarate <=> 3-Sulfinylpyruvate + L-Glutamate (R02619, EC 2.6.1.1). Catalysed by aspartate aminotransferase, mitochondrial: CNBG_4763, CNBG_4801.
* Mercaptopyruvate => Pyruvate. Mercaptopyruvate + Thioredoxin <=> Hydrogen sulfide + Pyruvate + Thioredoxin disulfide (R03105, EC 2.8.1.2). Catalysed by thiosulfate/3-mercaptopyruvate sulfurtransferase: CNBG_0818.
* L-Cysteine <=> Mercaptopyruvate. L-Cysteine + 2-Oxoglutarate <=> Mercaptopyruvate + Glutamate (R00896, EC 2.6.1.1). Catalysed by aspartate aminotransferase, mitochondrial: CNBG_4763, CNBG_4801.
* L-Cysteate <=> 3-Sulfopyruvate. L-Cysteate + 2-Oxoglutarate <=> 3-Sulfopyruvate + L-Glutamate (R02433, EC 2.6.1.1). Catalysed by aspartate aminotransferase, mitochondrial: CNBG_4763, CNBG_4801.
* L-Cystine => Thiocysteine. L-Cystine + H2O <=> Pyruvate + Ammonia + Thiocysteine (R02408, EC 4.4.1.1). Catalysed by cystathionine gamma-lyase: CNBG_5012.
* L-Serine => Dehydroalanine. L-Serine <=> Dehydroalanine + H2O (R00590, EC 4.3.1.17). Catalysed by L-serine/L-threonine ammonia-lyase: CNBG_4019, CNBG_9424.
* O-Phospho-L-serine <=> 3-Phosphonooxypyruvate. O-Phospho-L-serine + 2-Oxoglutarate <=> 3-Phosphonooxypyruvate + L-Glutamate (R04173, EC 2.6.1.52). Catalysed by phosphoserine aminotransferase: CNBG_4453.
* 3-Phosphonooxypyruvate <=> 3-Phospho-D-glycerate. 3-Phospho-D-glycerate + NAD+ <=> 3-Phosphonooxypyruvate + NADH + H+ (R01513, EC 1.1.1.95). Catalysed by D-3-phosphoglycerate dehydrogenase / 2-oxoglutarate reductase: CNBG_1157.
* O-Phospho-L-serine => L-Cysteine. O-Phospho-L-serine + Hydrogen sulfide <=> L-Cysteine + Orthophosphate (R07274, EC 2.5.1.47). Catalysed by cysteine synthase: CNBG_4262, CNBG_4654.
* L-Methionine S-oxide => L-Methionine. L-Methionine + Thioredoxin disulfide + H2O <=> L-Methionine S-oxide + Thioredoxin (R02025, EC 1.8.4.14). Catalysed by L-methionine (R)-S-oxide reductase: CNBG_5073.
* (2R)-3-Sulfolactate <=> 3-Sulfopyruvate. (2R)-3-Sulfolactate + NAD+ <=> 3-Sulfopyruvate + NADH + H+ (R07136, EC 1.1.1.37). Catalysed by malate dehydrogenase: CNBG_2330, CNBG_9225.

## Other genes on the map
* CNBG_1526: aromatic amino acid aminotransferase I [K00838; EC 2.6.1.57, 2.6.1.39, 2.6.1.27, 2.6.1.5]

## Compounds on the reference map, across all species
S-Adenosyl-L-methionine; S-Adenosyl-L-homocysteine; Pyruvate; L-Alanine; L-Aspartate; Glutathione; Sulfate; L-Serine; L-Methionine; Sulfite; L-Cysteine; 2-Oxobutanoate; L-Homocysteine; 5'-Methylthioadenosine; 3-Phospho-D-glycerate; L-Homoserine; Hydrogen sulfide; Methanethiol; L-Aspartate 4-semialdehyde; L-Cystine; L-Cysteate; 3-Sulfino-L-alanine; D-Cysteine; Mercaptopyruvate; O-Acetyl-L-serine; O-Phospho-L-serine; O-Acetyl-L-homoserine; O-Succinyl-L-homoserine; S-Adenosylmethioninamine; 4-Methylthio-2-oxobutanoic acid; 1-Aminocyclopropane-1-carboxylate; L-Homocystine; Thiocysteine; Dehydroalanine; L-Cystathionine; (S)-2-Aminobutanoate; L-Methionine S-oxide; 4-Phospho-L-aspartate; 5-Methylthio-D-ribose; N-Formylmethionine; 3-Phosphonooxypyruvate; S-Inosyl-L-homocysteine; S-Ribosyl-L-homocysteine; S-Methyl-5-thio-D-ribose 1-phosphate; S-Methyl-5-thio-D-ribulose 1-phosphate; Nicotianamine; Aminoacyl-L-methionine; S-Glutathionyl-L-cysteine; 3-Sulfinylpyruvate; 3-Sulfopyruvate; 3-Mercaptolactate; S-Sulfo-L-cysteine; Ethylene; 3-(Methylthio)propanoate; Sulfur dioxide; 1-Deoxy-D-xylulose 5-phosphate; HSO3-; (S)-3-Sulfolactate; (2R)-3-Sulfolactate; 1,2-Dihydroxy-5-(methylthio)pent-1-en-3-one; 2,3-Diketo-5-methylthiopentyl-1-phosphate; 2-Hydroxy-3-keto-5-methylthiopentenyl-1-phosphate; N-Acyl-L-homoserine lactone; 5'-S-Methyl-5'-thioinosine; gamma-L-Glutamyl-L-2-aminobutyrate; Ophthalmate; S-Methyl-1-thio-D-xylulose 5-phosphate

## Modules complete in this genome
* Cysteine biosynthesis, homocysteine + serine => cysteine (M00338)

## Related pathways
* Glycolysis / Gluconeogenesis; Alanine, aspartate and glutamate metabolism; Glycine, serine and threonine metabolism; Valine, leucine and isoleucine biosynthesis; Taurine and hypotaurine metabolism; Glutathione metabolism; Pyruvate metabolism; Propanoate metabolism; Pantothenate and CoA biosynthesis; Terpenoid backbone biosynthesis; Sulfur metabolism
